Organism: Arabidopsis thaliana
Source: MapMan bin assignment (PLAZA 5.0)

Genes assigned to this bin (1):
- AtSec20 (Sec20 family protein)

MapMan bin: Vesicle trafficking > post-Golgi trafficking > target membrane fusion > membrane fusion complexes > Qb-type SNARE components > Sec20-group component
Identifier: 22.3.5.1.2.5
Parent bin: Vesicle trafficking > post-Golgi trafficking > target membrane fusion > membrane fusion complexes > Qb-type SNARE components
